Cysteine and methionine metabolism in Anaeromassilibacillus sp. Marseille-P3876 (metagenomic species pangenome msp_0290)
Subsystem of Gut microbiome atlas model msp_0290, a genome-scale metabolic model of Anaeromassilibacillus sp. Marseille-P3876 (metagenomic species pangenome msp_0290). It holds 31 reactions.
The model file names no subsystems; reactions are grouped by the subsystem or pathway that their identifiers have in BiGG, VMH, KEGG or MetaCyc, so a group may be only a fragment of its pathway.

reaction | equation | compartment | EC | gene rule | PMID
serine O-acetyltransferase | Acetyl-CoA + L-Serine -> CoA + O-Acetyl-L-serine | cytosol | 2.3.1.30 | - | -
O3-Acetyl-L-serine acetate-lyase (adding hydrogen sulfide) | H2S + O-Acetyl-L-serine -> Acetate + H+ + L-Cysteine | cytosol | 2.5.1.47, 2.5.1.65, 4.2.99.8 | - | -
O-Acetyl-L-homoserine succinate-lyase (adding cysteine) | L-Cysteine + O-Acetyl-L-homoserine <-> Acetate + Cystathionine | cytosol | 2.5.1.49, 4.2.99.9 | - | -
L-Cysteine L-homocysteine-lyase (deaminating) | H2O + L-Cysteine -> NH3 + Pyruvate + H2S | cytosol | 4.1.99.1, 4.4.1.1, 4.4.1.8 | - | -
L-Cystine Lysteine-lyase (deaminating) | H2O + L-Cystine <-> NH3 + Pyruvate + Thiocysteine | cytosol | 4.4.1.1, 4.4.1.8 | - | -
O-Acetyl-L-homoserine acetate-lyase (adding methanethiol) | H2S + O-Acetyl-L-homoserine -> Acetate + H+ + Homocysteine | cytosol | 2.5.1.49, 4.2.99.8, 4.2.99.10 | - | -
S-Adenosyl-L-methionine:L-homocysteine S-methyltransferase | S-Adenosyl-L-methionine + Homocysteine -> S-Adenosyl-homocysteine + L-Methionine + H+ | cytosol | 2.1.1.10 | - | -
S-Adenosyl-L-homocysteine homocysteinylribohydrolase | H2O + S-Adenosyl-homocysteine <-> Adenine + S-Ribosylhomocysteine | cytosol | 3.2.2.9 | - | -
Methylthioadenosine methylthioribohydrolase | H2O + 5-Methylthioadenosine <-> Adenine + 5-Methylthio-D-ribose | cytosol | 3.2.2.16, 3.2.2.9 | - | -
5'-Methylthioadenosine:orthophosphate | Phosphate + H+ + 5-Methylthioadenosine <-> Adenine + methylthioribose-1-phosphate | cytosol | 2.4.2.28 | - | -
5-Methylthio-5-deoxy-D-ribose-1-phosphate ketol-isomerase | methylthioribose-1-phosphate <-> methylthioribulose-1-phosphate | cytosol | 5.3.1.23 | - | -
S-Methyl-5-thio-D-ribulose-1-phosphate hydro-lyase | methylthioribulose-1-phosphate -> H2O + 2,3-diketo5-methylthio-1-phosphopentane | cytosol | 4.2.1.109 | - | -
ATP:L-methione S-adenosyltransferase | H2O + ATP + L-Methionine <-> Phosphate + PPi + S-Adenosyl-L-methionine | cytosol | 2.5.1.6 | - | -
S-Adenosyl-L-methionine carboxy-lyase | S-Adenosyl-L-methionine + H+ -> CO2 + S-Adenosylmethioninamine | cytosol | 4.1.1.50 | - | -
S-Adenosylmethioninamine:putrescine 3-aminopropyltransferase | Putrescine + S-Adenosylmethioninamine -> H+ + 5-Methylthioadenosine + Spermidine | cytosol | 2.5.1.16 | - | -
S-Adenosylmethioninamine:putrescine 3-aminopropyltransferase | Spermidine + S-Adenosylmethioninamine -> H+ + 5-Methylthioadenosine + Spermine | cytosol | 2.5.1.16, 2.5.1.22 | - | -
S-Adenosyl-L-methionine:DNA (cytosine-5-)-methyltransferase | S-Adenosyl-L-methionine + DNA cytosine -> S-Adenosyl-homocysteine + H+ + DNA 5-methylcytosine | cytosol | 2.1.1.37 | - | -
L-Methionine methanethiol-lyase (deaminating) | H2O + L-Methionine <-> NH3 + 2-Oxobutyrate + MTTL | cytosol | 4.4.1.11 | - | -
2-keto-4-methylthiobutyrate transamination | L-Glutamate + 4-methylthio 2-oxobutyrate <-> 2-Oxoglutarate + L-Methionine | cytosol | 2.6.1.5, 2.6.1.57 | - | -
L-Cysteine:2-oxoglutarate aminotransferase | 2-Oxoglutarate + L-Cysteine <-> L-Glutamate + Mercaptopyruvate | cytosol | 2.6.1.3, 2.6.1.1 | - | -
L-Cysteate:2-oxoglutarate aminotransferase | 2-Oxoglutarate + L-Cysteate <-> L-Glutamate + 3-Sulfopyruvate | cytosol | 2.6.1.1 | - | -
3-Sulfino-L-alanine:2-oxoglutarate aminotransferase | L-Glutamate + 3-Sulfinopyruvate -> 2-Oxoglutarate + 3-Sulfinoalanine | cytosol | 2.6.1.1 | - | -
3-Mercaptolactate:NAD+ oxidoreductase | NADH + H+ + Mercaptopyruvate -> NAD + 3-Mercaptolactate | cytosol | 1.1.1.27 | - | -
5-Methyltetrahydrofolate:L-homocysteine S-methyltransferase | 5-Methyltetrahydrofolate + Homocysteine -> L-Methionine + Tetrahydrofolate | cytosol | 2.1.1.13, 2.1.1.14 | - | -
5-Methyltetrahydropteroyltri-L-glutamate:L-homocysteine | 5-Methyltetrahydropteroyltri-L-glutamate + Homocysteine -> L-Methionine + Tetrahydropteroyltri-L-glutamate | cytosol | 2.1.1.14 | - | -
O-Succinyl-L-homoserine succinate-lyase (adding cysteine) | H2S + O-Succinyl-L-homoserine -> Succinate + H+ + Homocysteine | cytosol | 2.5.1.48, 4.2.99.9, 2.5.1.- | - | -
L-Serine hydro-lyase (deaminating) | L-Serine <-> H2O + Dehydroalanine | cytosol | 4.3.1.17 | - | -
Acetyl-CoA:L-homoserine O-acetyltransferase | Acetyl-CoA + L-Homoserine -> CoA + O-Acetyl-L-homoserine | cytosol | 2.3.1.31 | - | -
O-Acetyl-L-homoserine acetate-lyase (adding methanethiol) | H2S2O3 + O-Acetyl-L-homoserine + trdrd -> Acetate + Sulfite + Homocysteine + trdox | cytosol | 2.5.1.49 | - | -
Succinyl-CoA:L-homoserine O-succinyltransferase | Succinyl-CoA + L-Homoserine -> CoA + O-Succinyl-L-homoserine | cytosol | 2.3.1.46 | - | -
O-Succinyl-L-homoserine succinate-lyase (adding cysteine) | H2O + O-Succinyl-L-homoserine -> NH3 + Succinate + H+ + 2-Oxobutyrate | cytosol | 2.5.1.48, 4.2.99.9 | - | -